Fatty acid beta-oxidation in Bremerella volcania

Class: Lipid metabolism. Proteins placed by automatic annotation (unreviewed entries).

Member: 3-hydroxyacyl-CoA dehydrogenase (EC 1.1.1.35). Genes: fadB (Pan97_42330, A0A518CD71)
  a (3S)-3-hydroxyacyl-CoA + NAD(+) = a 3-oxoacyl-CoA + NADH + H(+) [RHEA:22432]
